Pentose and glucuronate interconversions in Atopobiaceae sp1 (metagenomic species pangenome msp_1886)
Subsystem of Gut microbiome atlas model msp_1886, a genome-scale metabolic model of Atopobiaceae sp1 (metagenomic species pangenome msp_1886). It holds 5 reactions.
The model file names no subsystems; reactions are grouped by the subsystem or pathway that their identifiers have in BiGG, VMH, KEGG or MetaCyc, so a group may be only a fragment of its pathway.

- UTP + Glucose-1-phosphate <=> PPi + UDP-glucose in the cytosol. UTP:alpha-D-glucose-1-phosphate uridylyltransferase (EC 2.7.7.9), no gene assigned.
- ATP + D-Lyxulose => ADP + D-Xylulose5-phosphate in the cytosol. ATP:D-xylulose 5-phosphotransferase (EC 2.7.1.17), no gene assigned.
- NAD + D-Altronate <=> NADH + H+ + D-Tagaturonate in the cytosol. D-Altronate:NAD+ 3-oxidoreductase (EC 1.1.1.58), no gene assigned.
- D-Mannonate => H2O + 2-keto-3-deoxygluconate in the cytosol. D-mannonate hydro-lyase (EC 4.2.1.8), no gene assigned.
- H2O + Glucuronide => Alcohol + Glucuronate in the cytosol. beta-D-Glucuronoside glucuronosohydrolase (EC 3.2.1.31), no gene assigned.